A KEGG organism pathway
Organism: Galdieria sulphuraria (Eukaryotes > Plants > Red algae > Bangiophyceae)
Genes are placed on KEGG's reference pathway by orthology. The organism may not use every step.

[Reaction sequence 1]
1) L-Glutamate => L-Glutamyl-tRNA(Glu). tRNA(Glu) + L-Glutamate + ATP <=> L-Glutamyl-tRNA(Glu) + Diphosphate + AMP (R05578, EC 6.1.1.17). Catalysed by glutamyl-tRNA synthetase: Gasu_18280, Gasu_27890.
2) L-Glutamyl-tRNA(Glu) => (S)-4-Amino-5-oxopentanoate. L-Glutamyl-tRNA(Glu) + NADPH + H+ <=> (S)-4-Amino-5-oxopentanoate + tRNA(Glu) + NADP+ (R04109, EC 1.2.1.70). Catalysed by glutamyl-tRNA reductase: Gasu_39730.
3) (S)-4-Amino-5-oxopentanoate => 5-Aminolevulinate. 5-Aminolevulinate <=> (S)-4-Amino-5-oxopentanoate (R02272, EC 5.4.3.8). Catalysed by glutamate-1-semialdehyde 2,1-aminomutase: Gasu_02530.
4) 5-Aminolevulinate => Porphobilinogen. 2 5-Aminolevulinate <=> Porphobilinogen + 2 H2O (R00036, EC 4.2.1.24). Catalysed by porphobilinogen synthase: Gasu_54890.
5) Porphobilinogen => Hydroxymethylbilane. 4 Porphobilinogen + H2O <=> Hydroxymethylbilane + 4 Ammonia (R00084, EC 2.5.1.61). Catalysed by hydroxymethylbilane synthase: Gasu_43810.
6) Hydroxymethylbilane => Uroporphyrinogen III. Hydroxymethylbilane <=> Uroporphyrinogen III + H2O (R03165, EC 4.2.1.75). Catalysed by uroporphyrinogen-III synthase: Gasu_13390.
7) Uroporphyrinogen III => Coproporphyrinogen III. Uroporphyrinogen III <=> Coproporphyrinogen III + 4 CO2 (R03197, EC 4.1.1.37). Catalysed by uroporphyrinogen decarboxylase: Gasu_52210.
8) Coproporphyrinogen III => Protoporphyrinogen IX. Coproporphyrinogen III + Oxygen <=> Protoporphyrinogen IX + 2 CO2 + 2 H2O (R03220, EC 1.3.3.3). Catalysed by coproporphyrinogen III oxidase: Gasu_14610, Gasu_19740.
9) Protoporphyrinogen IX => Protoporphyrin. Protoporphyrinogen IX + 3 Oxygen <=> Protoporphyrin + 3 Hydrogen peroxide (R03222, EC 1.3.3.4). Catalysed by protoporphyrinogen/coproporphyrinogen III oxidase: Gasu_09770.
10) Protoporphyrin => Heme. Protoporphyrin + Fe2+ <=> Heme + 2 H+ (R00310, EC 4.98.1.1). Catalysed by protoporphyrin/coproporphyrin ferrochelatase: Gasu_58560.

[Reaction sequence 2 (genes listed for only part of it)]
1) L-Glutamyl-tRNA(Glu) => (S)-4-Amino-5-oxopentanoate. Reaction R04109 (Gasu_39730), as in step 2 of reaction sequence 1.
2) (S)-4-Amino-5-oxopentanoate => 5-Aminolevulinate. Reaction R02272 (Gasu_02530), as in step 3 of reaction sequence 1.
3) 5-Aminolevulinate => Porphobilinogen. Reaction R00036 (Gasu_54890), as in step 4 of reaction sequence 1.
4) Porphobilinogen => Hydroxymethylbilane. Reaction R00084 (Gasu_43810), as in step 5 of reaction sequence 1.
5) Hydroxymethylbilane => Uroporphyrinogen III. Reaction R03165 (Gasu_13390), as in step 6 of reaction sequence 1.
6) Uroporphyrinogen III => Coproporphyrinogen III. Reaction R03197 (Gasu_52210), as in step 7 of reaction sequence 1.
7) Coproporphyrinogen III => Coproporphyrin III. Coproporphyrinogen III + 3 Oxygen <=> Coproporphyrin III + 3 Hydrogen peroxide (R04178, EC 1.3.3.15). Catalysed by protoporphyrinogen/coproporphyrinogen III oxidase: Gasu_09770.
8) Coproporphyrin III => Fe-coproporphyrin III. Fe-coproporphyrin III + 2 H+ <=> Coproporphyrin III + Fe2+ (R11329, EC 4.99.1.9). Catalysed by protoporphyrin/coproporphyrin ferrochelatase: Gasu_58560.
9) Fe-coproporphyrin III => Heme. Reaction R11522. No gene is listed for this step.

[Further reactions]
* Cob(II)yrinate a,c diamide => Adenosyl cobyrinate a,c diamide. 2 ATP + 2 Cob(II)yrinate a,c diamide + [Reduced NADPH---hemoprotein reductase] <=> 2 Triphosphate + 2 Adenosyl cobyrinate a,c diamide + [Oxidized NADPH---hemoprotein reductase] (R12184, EC 2.5.1.17). Catalysed by cob(I)alamin adenosyltransferase: Gasu_12460.
* Sirohydrochlorin => Siroheme. Siroheme + 2 H+ <=> Fe2+ + Sirohydrochlorin (R02864, EC 4.99.1.4). Catalysed by sirohydrochlorin ferrochelatase: Gasu_52630.
* Cob(I)yrinate a,c diamide => Adenosyl cobyrinate a,c diamide. Cob(I)yrinate a,c diamide + ATP <=> Adenosyl cobyrinate a,c diamide + Triphosphate (R05220, EC 2.5.1.17). Catalysed by cob(I)alamin adenosyltransferase: Gasu_12460.
* Uroporphyrinogen I => Coproporphyrinogen I. Uroporphyrinogen I <=> Coproporphyrinogen I + 4 CO2 (R04972, EC 4.1.1.37). Catalysed by uroporphyrinogen decarboxylase: Gasu_52210.
* Protoporphyrin => Magnesium protoporphyrin. ATP + Protoporphyrin + Magnesium cation + H2O <=> ADP + Orthophosphate + Magnesium protoporphyrin + 2 H+ (R03877, EC 6.6.1.1). Catalysed by magnesium chelatase subunit H: Gasu_12900; magnesium chelatase subunit D: Gasu_14220.
* Magnesium protoporphyrin => Magnesium protoporphyrin monomethyl ester. S-Adenosyl-L-methionine + Magnesium protoporphyrin <=> S-Adenosyl-L-homocysteine + Magnesium protoporphyrin monomethyl ester (R04237, EC 2.1.1.11). Catalysed by magnesium-protoporphyrin O-methyltransferase: Gasu_37430.
* Chlorophyllide => Chlorophyll a. Chlorophyllide + Phytyl diphosphate <=> Chlorophyll a + Diphosphate (R06284, EC 2.5.1.62). Catalysed by chlorophyll/bacteriochlorophyll a synthase: Gasu_27160.
* Bacteriochlorophyllide b => Geranylgeranyl bacteriochlorophyllide b. Bacteriochlorophyllide b + Geranylgeranyl diphosphate <=> Geranylgeranyl bacteriochlorophyllide b + Diphosphate (R11517, EC 2.5.1.133). Catalysed by chlorophyll/bacteriochlorophyll a synthase: Gasu_27160.
* Geranylgeranyl bacteriochlorophyllide b => Bacteriochlorophyll b. Geranylgeranyl bacteriochlorophyllide b + 3 NADPH + 3 H+ <=> Bacteriochlorophyll b + 3 NADP+ (R11518, EC 1.3.1.111). Catalysed by geranylgeranyl diphosphate/geranylgeranyl-bacteriochlorophyllide a reductase: Gasu_07190.
* Bacteriochlorophyllide a => Geranylgeranyl bacteriochlorophyllide a. Geranylgeranyl diphosphate + Bacteriochlorophyllide a <=> Geranylgeranyl bacteriochlorophyllide a + Diphosphate (R11514, EC 2.5.1.133). Catalysed by chlorophyll/bacteriochlorophyll a synthase: Gasu_27160.
* Geranylgeranyl bacteriochlorophyllide a => Bacteriochlorophyll a. Bacteriochlorophyll a + 3 NADP+ <=> Geranylgeranyl bacteriochlorophyllide a + 3 NADPH + 3 H+ (R11226, EC 1.3.1.111). Catalysed by geranylgeranyl diphosphate/geranylgeranyl-bacteriochlorophyllide a reductase: Gasu_07190.
* Chlorophyllide b => Chlorophyll b. Chlorophyllide b + Phytyl diphosphate <=> Chlorophyll b + Diphosphate (R09067, EC 2.5.1.62). Catalysed by chlorophyll/bacteriochlorophyll a synthase: Gasu_27160.
* Protochlorophyllide => Chlorophyllide. Chlorophyllide + Oxidized ferredoxin + 2 ADP + 2 Orthophosphate <=> Protochlorophyllide + Reduced ferredoxin + 2 ATP + 2 H2O (R06282, EC 1.3.7.7). Catalysed by light-independent protochlorophyllide reductase subunit L: Gasu_40000, chlL (JL72_p031); light-independent protochlorophyllide reductase subunit B: Gasu_40410, chlB (JL72_p133).
* Fe2+ => Fe3+. Oxygen + 4 Fe2+ + 4 H+ <=> 4 Fe3+ + 2 H2O (R00078, EC 1.16.3.1). Catalysed by ferritin heavy chain: Gasu_59180.
* Heme => Heme O. Heme + H2O + trans,trans-Farnesyl diphosphate <=> Heme O + Diphosphate (R07411, EC 2.5.1.141). Catalysed by heme o synthase: Gasu_53250.
* Heme => Biliverdin + Fe2+. Heme + 6 Reduced ferredoxin + 3 Oxygen + 6 H+ <=> Biliverdin + Fe2+ + CO + 6 Oxidized ferredoxin + 3 H2O (R11579, EC 1.14.15.20). Catalysed by heme oxygenase (biliverdin-producing, ferredoxin): Gasu_13630, Gasu_19790.
* Cob(I)alamin => Cobamide coenzyme. ATP + Cob(I)alamin <=> Triphosphate + Cobamide coenzyme (R01492, EC 2.5.1.17). Catalysed by cob(I)alamin adenosyltransferase: Gasu_12460.
* Cobinamide => Adenosyl cobinamide. ATP + Cobinamide <=> Triphosphate + Adenosyl cobinamide (R07268, EC 2.5.1.17). Catalysed by cob(I)alamin adenosyltransferase: Gasu_12460.

This pathway is Porphyrin metabolism - Galdieria sulphuraria.
KEGG pathway gsl00860
Class: Metabolism > Metabolism of cofactors and vitamins

[Modules complete in this genome]
* Heme biosynthesis, plants and bacteria, glutamate => heme (M00121)
